Iron-sulfur cluster biosynthesis in Vibrio sinaloensis DSM 21326

Class: Cofactor biosynthesis. Proteins placed by automatic annotation (unreviewed entries).

Member: cysteine desulfurase (EC 2.8.1.7). Genes: iscS (VISI1226_15876, E8MD58)
  (sulfur carrier)-H + L-cysteine = (sulfur carrier)-SH + L-alanine [RHEA:43892]
